TCA cycle in Sulfobacillus acidophilus TPY

Genome GCA_000219855.1 (Clostridia); 12 of 16 orthologous groups present.

- GltA, Citrate synthase (COG0372; EC 2.3.3.16): TPY_1127 (AEJ39317.1, 375 aa)
  oxaloacetate + acetyl-CoA + H2O = citrate + CoA + H(+)
- AcnA, Aconitase A (COG1048; EC 4.2.1.3): TPY_1801 (AEJ39981.1, 884 aa)
  citrate = D-threo-isocitrate
- Icd, Isocitrate dehydrogenase (COG0538; EC 1.1.1.42): TPY_3586 (AEJ41738.1, 407 aa)
  D-threo-isocitrate + NADP(+) = 2-oxoglutarate + CO2 + NADPH
- LeuB, Isocitrate dehydrogenase (COG0473; EC 1.1.1.42): TPY_0676 (AEJ38871.1, 360 aa), TPY_3043 (AEJ41201.1, 359 aa)
  D-threo-isocitrate + NADP(+) = 2-oxoglutarate + CO2 + NADPH
- SucA, 2-oxoglutarate dehydrogenase complex, dehydrogenase (E1) component (COG0567; EC 1.2.4.2): TPY_1625 (AEJ39807.1, 946 aa)
  N(6)-[(R)-lipoyl]-L-lysyl-[protein] + 2-oxoglutarate + H(+) = N(6)-[(R)-S(8)-succinyldihydrolipoyl]-L-lysyl-[protein] + CO2
- SucD, Succinyl-CoA synthetase, alpha subunit (COG0074; EC 6.2.1.5): TPY_3582 (AEJ41734.1, 291 aa)
  succinate + ATP + CoA = succinyl-CoA + ADP + phosphate
- SucC, Succinyl-CoA synthetase, beta subunit (COG0045; EC 6.2.1.5): TPY_3583 (AEJ41735.1, 370 aa)
  succinate + ATP + CoA = succinyl-CoA + ADP + phosphate
- SdhA, Succinate dehydrogenase, flavoprotein subunit (COG1053; EC 1.3.5.1): TPY_3362 (AEJ41514.1, 591 aa)
  a quinone + succinate = fumarate + a quinol
- SdhB/FrdB, Succinate dehydrogenase, Fe-S protein subunit (COG0479; EC 1.3.5.1): TPY_3361 (AEJ41513.1, 252 aa)
  a quinone + succinate = fumarate + a quinol
- FumC, Fumarase hydratase, class II (COG0114; EC 4.2.1.2): TPY_0835 (AEJ39030.1, 464 aa)
  (S)-malate = fumarate + H2O
- Mdh, Malate dehydrogenase (COG0039; EC 1.1.1.37): TPY_3585 (AEJ41737.1, 313 aa)
  (S)-malate + NAD(+) = oxaloacetate + NADH + H(+)
- AllD, Malate dehydrogenase (COG2055; EC 1.1.1.37): TPY_1960 (AEJ40140.1, 355 aa)
  (S)-malate + NAD(+) = oxaloacetate + NADH + H(+)
Not found in this genome: AcnB (COG1049), IcdM (COG2838), TtdA (COG1951), FumA (COG1838)
